# Protein biosynthesis > organelle machinery > plastidial ribosome > large ribosomal subunit proteome > component psRPL15

Organism: Vaccinium macrocarpon
Source: MapMan bin assignment (PLAZA 5.0)

Genes assigned to this bin (1):
- vmacro10560

Identifier: 17.7.2.1.13
Parent bin: Protein biosynthesis > organelle machinery > plastidial ribosome > large ribosomal subunit proteome
